Vesicle trafficking > ER export trafficking > protein cargo receptor activities > P24 GPI-anchor protein cargo receptor complex
Eucalyptus grandis, MapMan bin assignment (PLAZA 5.0)

Identifier: 22.1.2.1
Parent bin: Vesicle trafficking > ER export trafficking > protein cargo receptor activities
Child terms with annotated genes: Vesicle trafficking > ER export trafficking > protein cargo receptor activities > P24 GPI-anchor protein cargo receptor complex > component p24-beta (7); Vesicle trafficking > ER export trafficking > protein cargo receptor activities > P24 GPI-anchor protein cargo receptor complex > component p24-delta (7)

Vesicle trafficking > ER export trafficking > protein cargo receptor activities > P24 GPI-anchor protein cargo receptor complex > component p24-beta (7):
- Eucgr.B01001
- Eucgr.F03682
- LOC104422773 (transmembrane emp24 domain-containing protein p24beta2)
- LOC104432474 (transmembrane emp24 domain-containing protein p24beta2)
- LOC104441466 (transmembrane emp24 domain-containing protein p24beta2)
- LOC104448449 (transmembrane emp24 domain-containing protein p24beta2)
- LOC104449114 (transmembrane emp24 domain-containing protein p24beta2)

Vesicle trafficking > ER export trafficking > protein cargo receptor activities > P24 GPI-anchor protein cargo receptor complex > component p24-delta (7):
- LOC104419374 (transmembrane emp24 domain-containing protein p24delta7)
- LOC104419378 (transmembrane emp24 domain-containing protein p24delta7)
- LOC104419962 (transmembrane emp24 domain-containing protein p24delta3)
- LOC104433431 (transmembrane emp24 domain-containing protein p24delta7)
- LOC104450948 (transmembrane emp24 domain-containing protein p24delta5)
- LOC104452710 (uncharacterized LOC104452710)
- LOC104453924 (transmembrane emp24 domain-containing protein p24delta9)
